Pathway: Histidine metabolism - Thermoleptolyngbya oregonensis
KEGG pathway tog00340
Organism: Thermoleptolyngbya oregonensis (Prokaryotes > Bacteria > Cyanobacteriota > Thermoleptolyngbya)
The steps and any description are KEGG's general ones. This genome's genes are matched to them by orthology.
Class: Metabolism > Amino acid metabolism

[Histidine biosynthesis, PRPP => histidine (module M00026, partly present)]
Step 1: 5-Phospho-alpha-D-ribose 1-diphosphate <=> 1-(5-Phospho-D-ribosyl)-ATP. 1-(5-Phospho-D-ribosyl)-ATP + Diphosphate <=> ATP + 5-Phospho-alpha-D-ribose 1-diphosphate (R01071, EC 2.4.2.17). Catalysed by ATP phosphoribosyltransferase: HNI00_18975; ATP phosphoribosyltransferase regulatory subunit: HNI00_06695.
Step 2: 1-(5-Phospho-D-ribosyl)-ATP => Phosphoribosyl-AMP. 1-(5-Phospho-D-ribosyl)-ATP + H2O <=> Phosphoribosyl-AMP + Diphosphate (R04035, EC 3.6.1.31). Catalysed by phosphoribosyl-AMP cyclohydrolase / phosphoribosyl-ATP pyrophosphohydrolase: HNI00_04635.
Step 3: Phosphoribosyl-AMP => 5-(5-Phospho-D-ribosylaminoformimino)-1-(5-phosphoribosyl)-imidazole-4-carboxamide. Phosphoribosyl-AMP + H2O <=> 5-(5-Phospho-D-ribosylaminoformimino)-1-(5-phosphoribosyl)-imidazole-4-carboxamide (R04037, EC 3.5.4.19). Catalysed by phosphoribosyl-AMP cyclohydrolase / phosphoribosyl-ATP pyrophosphohydrolase: HNI00_04635.
Step 4: 5-(5-Phospho-D-ribosylaminoformimino)-1-(5-phosphoribosyl)-imidazole-4-carboxamide <=> N-(5'-Phospho-D-1'-ribulosylformimino)-5-amino-1-(5''-phospho-D-ribosyl)-4-imidazolecarboxamide (R04640, EC 5.3.1.16). Catalysed by phosphoribosylformimino-5-aminoimidazole carboxamide ribotide isomerase: hisA (HNI00_11545).
Step 5: N-(5'-Phospho-D-1'-ribulosylformimino)-5-amino-1-(5''-phospho-D-ribosyl)-4-imidazolecarboxamide => D-erythro-1-(Imidazol-4-yl)glycerol 3-phosphate. N-(5'-Phospho-D-1'-ribulosylformimino)-5-amino-1-(5''-phospho-D-ribosyl)-4-imidazolecarboxamide + L-Glutamine <=> D-erythro-1-(Imidazol-4-yl)glycerol 3-phosphate + 1-(5'-Phosphoribosyl)-5-amino-4-imidazolecarboxamide + L-Glutamate (R04558, EC 4.3.2.10). Catalysed by imidazole glycerol-phosphate synthase subunit HisF: hisF (HNI00_10975); imidazole glycerol-phosphate synthase subunit HisH: hisH (HNI00_19060).
Step 6: D-erythro-1-(Imidazol-4-yl)glycerol 3-phosphate => 3-(Imidazol-4-yl)-2-oxopropyl phosphate. D-erythro-1-(Imidazol-4-yl)glycerol 3-phosphate <=> 3-(Imidazol-4-yl)-2-oxopropyl phosphate + H2O (R03457, EC 4.2.1.19). Catalysed by imidazoleglycerol-phosphate dehydratase: hisB (HNI00_02490).
Step 7: 3-(Imidazol-4-yl)-2-oxopropyl phosphate <=> L-Histidinol phosphate. L-Histidinol phosphate + 2-Oxoglutarate <=> 3-(Imidazol-4-yl)-2-oxopropyl phosphate + L-Glutamate (R03243, EC 2.6.1.9). Catalysed by histidinol-phosphate aminotransferase: HNI00_15305.
Step 8: L-Histidinol phosphate => L-Histidinol. Reaction R03013. No gene is listed for this step.
Step 9: L-Histidinol => L-Histidinal. L-Histidinol + NAD+ <=> L-Histidinal + NADH + H+ (R03012, EC 1.1.1.23). Catalysed by histidinol dehydrogenase: hisD (HNI00_08885).
Step 10: L-Histidinal => L-Histidine. L-Histidinal + H2O + NAD+ <=> L-Histidine + NADH + H+ (R01163, EC 1.1.1.23). Catalysed by histidinol dehydrogenase: hisD.

[Further reactions]
* N-Formyl-L-aspartate => L-Aspartate. N-Formyl-L-aspartate + H2O <=> Formate + L-Aspartate (R00526, EC 3.5.1.15). Catalysed by aspartoacylase: HNI00_21645.
* N-Methylhistamine => Methylimidazole acetaldehyde. N-Methylhistamine + H2O + Oxygen <=> Methylimidazole acetaldehyde + Ammonia + Hydrogen peroxide (R04674, EC 1.4.3.4). Catalysed by monoamine oxidase: HNI00_10005.
